L-isoleucine biosynthesis in Hymenobacter polaris

Class: Amino-acid biosynthesis. Proteins placed by automatic annotation (unreviewed entries).

Sub-pathway: 2-oxobutanoate from L-threonine
Step 1 of 1: threonine ammonia-lyase (EC 4.3.1.19). Genes: ilvA (HHL22_20980, A0A7Y0AHY2)
  L-threonine = 2-oxobutanoate + NH4(+) [RHEA:22108]

Sub-pathway: L-isoleucine from 2-oxobutanoate
Step 1 of 4: acetolactate synthase (EC 2.2.1.6). Genes: ilvN (HHL22_20995, A0A7Y0AHX6), ilvB (HHL22_21000, A0A7Y0AI10)
  2 pyruvate + H(+) = (2S)-2-acetolactate + CO2 [RHEA:25249]
Step 3 of 4: dihydroxy-acid dehydratase (EC 4.2.1.9). Genes: ilvD (HHL22_21005, A0A7Y0AHW5)
  (2R,3R)-2,3-dihydroxy-3-methylpentanoate = (S)-3-methyl-2-oxopentanoate + H2O [RHEA:27694]
  (2R)-2,3-dihydroxy-3-methylbutanoate = 3-methyl-2-oxobutanoate + H2O [RHEA:24809]
Step 4 of 4: branched-chain-amino-acid transaminase (EC 2.6.1.42). Genes: HHL22_19965 (A0A7Y0FPE9)
  L-isoleucine + 2-oxoglutarate = (S)-3-methyl-2-oxopentanoate + L-glutamate [RHEA:24801]
  L-valine + 2-oxoglutarate = 3-methyl-2-oxobutanoate + L-glutamate [RHEA:24813]
  L-leucine + 2-oxoglutarate = 4-methyl-2-oxopentanoate + L-glutamate [RHEA:18321]

Not placed at a step:
Other members. Genes: ilvC (HHL22_20990, A0A7Y0AIF9)
